superpathway of geranylgeranyldiphosphate biosynthesis I (via mevalonate)

Organism: Salvia miltiorrhiza Bunge
Source: RedsageCyc enzyme list, placed on PMN pathways by enzyme name (computationally predicted pathway/genome database)

Reactions in order:
[trans, trans-farnesyl diphosphate biosynthesis]
1. prenyl diphosphate <=> 3-methylbut-3-en-1-yl diphosphate (EC 5.3.3.2; IPPISOM-RXN)
   enzyme: isopentenyl-diphosphate Delta-isomerase, encoded by SMIL_00014392, SMIL_00003369, SMIL_00003370, SMIL_00029094, SMIL_00003204, SMIL_00001960
2. prenyl diphosphate + 3-methylbut-3-en-1-yl diphosphate => geranyl diphosphate + diphosphate (EC 2.5.1.1; GPPSYN-RXN)
   enzyme: geranyl diphosphate synthase, encoded by SMIL_00019981, SMIL_00029117, SMIL_00010132, SMIL_00026169, SMIL_00019886
3. geranyl diphosphate + 3-methylbut-3-en-1-yl diphosphate => (2E,6E)-farnesyl diphosphate + diphosphate (EC 2.5.1.10; FPPSYN-RXN)
   enzyme: farnesyl diphosphate synthase, encoded by SMIL_00018556, SMIL_00006065
   follows step 1
[geranylgeranyl diphosphate biosynthesis]
4. (2E,6E)-farnesyl diphosphate + 3-methylbut-3-en-1-yl diphosphate => geranylgeranyl diphosphate + diphosphate (EC 2.5.1.29; FARNESYLTRANSTRANSFERASE-RXN)
   enzyme: geranylgeranyl diphosphate synthase, encoded by SMIL_00021009, SMIL_00006505, SMIL_00019981, SMIL_00019869, SMIL_00019870, SMIL_00020371, SMIL_00020372, SMIL_00005164, SMIL_00021873, SMIL_00010132, SMIL_00021985, SMIL_00010060, SMIL_00014647, SMIL_00028562, SMIL_00002169
[mevalonate pathway I]
5. 2 acetyl-CoA <=> acetoacetyl-CoA + coenzyme A (EC 2.3.1.16, 2.3.1.9; ACETYL-COA-ACETYLTRANSFER-RXN)
   enzyme: acetyl-CoA acetyltransferase, encoded by SMIL_00000684, SMIL_00013314
6. acetoacetyl-CoA + H2O + acetyl-CoA => H+ + coenzyme A + (S)-3-hydroxy-3-methylglutaryl-CoA (EC 2.3.3.10; HYDROXYMETHYLGLUTARYL-COA-SYNTHASE-RXN)
   enzyme: hydroxymethyl glutaryl-CoA synthase, encoded by SMIL_00009578, SMIL_00020797, SMIL_00004388, SMIL_00013664
7. 2 H+ + 2 NADPH + (S)-3-hydroxy-3-methylglutaryl-CoA <=> 2 NADP+ + coenzyme A + (R)-mevalonate (EC 1.1.1.34; 1.1.1.34-RXN)
   enzyme: hydroxymethylglutaryl-CoA reductase, encoded by SMIL_00009578, SMIL_00023989, SMIL_00005780
8. (R)-mevalonate + ATP <=> H+ + (R)-5-phosphomevalonate + ADP (EC 2.7.1.36; MEVALONATE-KINASE-RXN)
   enzyme: mevalonate kinase, encoded by SMIL_00013549
9. (R)-5-phosphomevalonate + ATP <=> (R)-mevalonate diphosphate + ADP (EC 2.7.4.2; PHOSPHOMEVALONATE-KINASE-RXN)
   enzyme: phosphomevalonate kinase, encoded by SMIL_00003124
10. (R)-mevalonate diphosphate + ATP => phosphate + CO2 + 3-methylbut-3-en-1-yl diphosphate + ADP (EC 4.1.1.33; DIPHOSPHOMEVALONTE-DECARBOXYLASE-RXN)
   enzyme: diphosphomevalonate decarboxylase, encoded by SMIL_00030061, SMIL_00001873, SMIL_00001874

Genes (39): SMIL_00014392, SMIL_00003369, SMIL_00003370, SMIL_00029094, SMIL_00003204, SMIL_00001960, SMIL_00019981, SMIL_00029117, SMIL_00010132, SMIL_00026169, SMIL_00019886, SMIL_00018556, SMIL_00006065, SMIL_00021009, SMIL_00006505, SMIL_00019869, SMIL_00019870, SMIL_00020371, SMIL_00020372, SMIL_00005164, SMIL_00021873, SMIL_00021985, SMIL_00010060, SMIL_00014647, SMIL_00028562, SMIL_00002169, SMIL_00000684, SMIL_00013314, SMIL_00009578, SMIL_00020797, SMIL_00004388, SMIL_00013664, SMIL_00023989, SMIL_00005780, SMIL_00013549, SMIL_00003124, SMIL_00030061, SMIL_00001873, SMIL_00001874

Identifier: PWY-5910
Synonyms: GGPP biosynthesis
Pathway class: Diterpenoid Biosynthesis; Geranylgeranyl Diphosphate Biosynthesis
Sub-pathways: geranylgeranyl diphosphate biosynthesis; trans, trans-farnesyl diphosphate biosynthesis; mevalonate pathway I
Linked pathways: geranylgeranyl diphosphate -> geranylgeranyl diphosphate + a protein that ends with a CaaL sequence => a geranylgeranylated protein that ends with a CaaL sequence + diphosphate -> geranylgeranyl diphosphate + a protein that ends with a CaaL sequence => a geranylgeranylated protein that ends with a CaaL sequence + diphosphate
Evidence in the reference record: computational

Summary (from the reference record of this pathway):
Geranylgeranyl diphosphate (also known as geranylgeranyl pyrophosphate, or GGPP) is a crucial compound involved in the biosynthesis of a number of classes of metabolites and geranylgeranyl diphosphate is also used in posttranslational modifications of proteins (geranylgeranylation) which is important for membrane adhesion as well as the function of some proteins [PMID 11500541, 16183844]. In Arabidopsis, GGPP can be made in the cytosol, via mevalonate (depicted in this pathway), or in the plastid, via MEP, (shown in superpathway of geranylgeranyl diphosphate biosynthesis II (via MEP)). The GGPP made in these different locations has different fates. In plants, cytosolic GGPP is mainly used in the geranylgeranylation of proteins [PMID 12427975]. The GGPP synthesized in the plastids is an intermediate in the biosynthesis of essentail compounds such as chlorophylls, carotenoids, tocopherols, plastoquinones, and gibberellins [PMID 12427975], as well as a variety of secondary metabolites. GGPP may be synthesized from (2E,6E)-farnesyl diphosphate either by dedicated enzymes, such as the farnesyltranstransferase of Saccharomyces cerevisiae S288C, or by the action of polyprenyl transferases such as the solanesyl diphosphate synthase from Rhodobacter capsulatus or octaprenyl diphosphate synthase from Escherichia coli K12. It should be noted that the building blocks for (2E,6E)-farnesyl diphosphate are synthesized in different organisms by different pathways. While most eukaryotes and some bacteria use the mevalonate pathway I, most bacteria, as well as green algae utilize the methylerythritol phosphate pathway I (as described in the two superpathways superpathway of geranylgeranyldiphosphate biosynthesis I (via mevalonate) and superpathway of geranylgeranyl diphosphate biosynthesis II (via MEP)).
